Organism: Nematocida displodere. Proteins placed by automatic annotation (unreviewed entries).

Sub-pathway: dUMP from dCTP (dUTP route)
Step 2 of 2: dUTP diphosphatase (EC 3.6.1.23). Genes: NEDG_01106 (A0A177EAK6)
  dUTP + H2O = dUMP + diphosphate + H(+) [RHEA:10248]

Pathway: dUMP biosynthesis (pyrimidine metabolism) in Nematocida displodere.
